Ubiquitin–Proteasome Pathway (SMP0120905, PW122168)

Organism: Mus musculus
Category: Protein Pathway / Transport/Degradation; Cellular Response
Propagated by homology from SMP0063816

Summary
The ubiquitin-proteasome pathway is the pathway in which molecules, specifically proteins, are broken down into smaller molecules in the cytosol or in the nucleus.This pathway subsequently has effects in many other pathways and processes. This pathway uses 2 distinct steps. The first step is that the protein being broken down is tagged by multiple ubiquitin units attaching to the protein. The second step is that the protein that has been tagged degrades as it is catalyzed by the 26S proteasome. This pathway is important for DNA repair, regulating the amount of proteins, and the creation of antigen-peptide.

Steps
1. Adenosine triphosphate => Adenosine diphosphate
2. Ubiquitin Complex (Mus musculus)_Ubiquitin-conjugating enzyme E2 E1 (Mus musculus) (Ubc, Ubb, Ubd, Ube2e1) => Protein Substrates_Ubiquitin Complex (Mus musculus) (Ubc, Ubb, Ubd)
3. Protein Substrates_Ubiquitin Complex (Mus musculus) (Ubc, Ubb, Ubd) => Protein Substrates_Ubiquitin Complex (Mus musculus) (Ubc, Ubb, Ubd) (the change is not specified)
4. Protein Substrates_Ubiquitin Complex (Mus musculus) (Ubb, Ubd, Ubc) + 26S proteasome (Psma5, Psmc5, Psmb3, Psmb1, Psmb7, Psmd13, Psmc4, Psmb4, Psma7, Psmc3, Psmd4, Psma3, Psma4, Psmb5, Psma6, Psmc1, Psmc6, Psma1, Psmb2, Psma2, Psmb6, Psmc2) => 26S proteasome (Mus musculus)_Ubiquitin Complex (Mus musculus)_Protein Substrates (Ubb, Ubd, Ubc, Psma5, Psmc5, Psmb3, Psmb1, Psmb7, Psmd13, Psmc4, Psmb4, Psma7, Psmc3, Psmd4, Psma3, Psma4, Psmb5, Psma6, Psmc1, Psmc6, Psma1, Psmb2, Psma2, Psmb6, Psmc2); in Cytoplasm
5. 26S proteasome (Mus musculus)_Ubiquitin Complex (Mus musculus)_Protein Substrates (Ubc, Ubb, Ubd, Psma6, Psmb1, Psmb3, Psmb5, Psmb2, Psmc2, Psmd4, Psma2, Psmb4, Psma4, Psmb6, Psmc4, Psmc6, Psma5, Psma7, Psmb7, Psmc5, Psmd13, Psmc1, Psma1, Psmc3, Psma3) => Ubiquitin Complex (Ubc, Ubb, Ubd)
6. 26S proteasome (Mus musculus)_Ubiquitin Complex (Mus musculus)_Protein Substrates (Ubc, Ubb, Ubd, Psma6, Psmb1, Psmb3, Psmb5, Psmb2, Psmc2, Psmd4, Psma2, Psmb4, Psma4, Psmb6, Psmc4, Psmc6, Psma5, Psma7, Psmb7, Psmc5, Psmd13, Psmc1, Psma1, Psmc3, Psma3) => Peptide
7. Ubiquitin Complex (Mus musculus)_Ubiquitin-conjugating enzyme E2 E1 (Mus musculus) (Ubc, Ubb, Ubd, Ube2e1) => Ubiquitin-conjugating enzyme E2 E1 (Ube2e1)
8. Ubiquitin-like modifier-activating enzyme 1 (E1) (Mus musculus)_Ubiquitin Complex (Mus musculus) (Ubc, Ubb, Ubd, Uba1) => Ubiquitin-like modifier-activating enzyme 1 (Uba1)
9. Ubiquitin-like modifier-activating enzyme 1 (Uba1) => Adenosine monophosphate

Regulation
Protein Substrates activates (+) [Ubiquitin Complex:Ubiquitin-conjugating enzyme E2 E1]
E3 ubiquitin-protein ligase CHIP (E3) activates (+) [Ubiquitin Complex:Ubiquitin-conjugating enzyme E2 E1]
[Ubiquitin-like modifier-activating enzyme 1 (E1):Ubiquitin Complex] activates (+) [Ubiquitin Complex:Ubiquitin-conjugating enzyme E2 E1]
Ubiquitin-conjugating enzyme E2 E1 (Ube2e1) activates (+) [Ubiquitin-like modifier-activating enzyme 1 (E1):Ubiquitin Complex]
Ubiquitin Complex activates (+) [Ubiquitin-like modifier-activating enzyme 1 (E1):Ubiquitin Complex]
Ubiquitin-like modifier-activating enzyme 1 (Uba1) with ATP activates (+) Ubiquitin Complex (Ubc, Ubb, Ubd)

Proteins
Proteasome subunit alpha type-4 (Psma4, Q3THT1); Proteasome subunit alpha type-3 (Psma3, O70435); STIP1 homology and U box-containing protein 1 (Stub1, Q9DCJ0); Ubiquitin D (Ubd, Q9WV10); Ubiquitin-conjugating enzyme E2 E1 (Ube2e1, P52482); Ubiquitin-like modifier-activating enzyme 1 (Uba1, Q542H8); 26S proteasome non-ATPase regulatory subunit 13 (Psmd13, Q542R0); 26S proteasome non-ATPase regulatory subunit 4 (Psmd4, Q9JJM3); Protein Substrates; Polyubiquitin-B (Ubb, P0CG49); Proteasome subunit alpha type-2 (Psma2, Q6ZWV8); Proteasome subunit alpha type-1 (Psma1, Q9R1P4); Proteasome subunit beta type-5 (Psmb5, Q9R1P2); Proteasome subunit beta type-4 (Psmb4, Q91VV7); Proteasome subunit beta type-6 (Psmb6, Q91VH5); Proteasome subunit beta type-7 (Psmb7, Q9DCF7); Peptide; 26S proteasome regulatory subunit 7 (Psmc2, Q9DBA1); 26S proteasome regulatory subunit 4 (Psmc1, P62192); 26S proteasome regulatory subunit 6B (Psmc4, Q6ZWN9); 26S proteasome regulatory subunit 10B (Psmc6, Q9CXH9); 26S proteasome regulatory subunit 8 (Psmc5, Q9CWN5); 26S proteasome regulatory subunit 6A (Psmc3, Q99JN8); Proteasome subunit alpha type-6 (Psma6, Q3U6Y2); Polyubiquitin-C (Ubc, E9QKI0); Proteasome subunit alpha type-5 (Psma5, Q9Z2U1); Proteasome subunit beta type-1 (Psmb1, Q62039); Proteasome subunit alpha type-7 (Psma7, Q9Z2U0); Proteasome subunit beta type-3 (Psmb3, Q9R1P1); Proteasome subunit beta type-2 (Psmb2, Q9R1P3)

Metabolites
Adenosine diphosphate; Adenosine monophosphate; Adenosine triphosphate

References
PMID 1511901, PMID 16141072, PMID 19468303, PMID 2159627, PMID 15489334, PMID 12107596, PMID 8631027, PMID 8576256, PMID 21183079